UDP-alpha-D-glucuronate biosynthesis in Plantimonas leprariae

Class: Nucleotide-sugar biosynthesis. Proteins placed by automatic annotation (unreviewed entries).

Sub-pathway: UDP-alpha-D-glucuronate from UDP-alpha-D-glucose
Step 1 of 1: UDP-glucose 6-dehydrogenase (EC 1.1.1.22). Genes: F6X38_15435 (A0A7V7TVX2), F6X38_09265 (A0A7V7TX43)
  UDP-alpha-D-glucose + 2 NAD(+) + H2O = UDP-alpha-D-glucuronate + 2 NADH + 3 H(+) [RHEA:23596]
